Pathway: Prion disease - Molossus molossus (Pallas's mastiff bat)
KEGG pathway mmf05020
Organism: Molossus molossus (Pallas's mastiff bat) (Eukaryotes > Animals > Mammals > Chiroptera)
Derived from the reference map by orthology, which does not show that the pathway is active here.
Class: Human Diseases > Neurodegenerative disease

[Interactions and regulation (reference wiring, genes placed by orthology)]
- PRNP changes state to PRNP.
- PRNP binds NCAM2/NCAM1 and LAMC1.
- PRNP activates STIP1 and FYN.
- PRNP indirectly activates SOD1.
- PRNP indirectly inhibits BAX.
- STIP1 activates 3',5'-Cyclic AMP.
- 3',5'-Cyclic AMP activates PRKACA/PRKACB.
- PRNP binds HSPA5.
- Calcium cation activates PPP3CB group (PPP3CB, PPP3CA, PPP3CC, PPP3R1).
- PPP3CB group activates BAD by dephosphorylation.
- PRNP inhibits HSPA5.
- PRNP indirectly activates RYR1/RYR2/RYR3 and ITPR1/ITPR2/ITPR3.
- HSPA5 inhibits EIF2AK3.
- EIF2AK3 activates EIF2S1.
- EIF2S1 activates ATF4.
- ATF4 induces expression of DDIT3.
- 118628924 [CASP12] activates CASP3.
- PRNP inhibits CACNA1B group (CACNA1B, CACNA1C, CACNA1D, CACNA1F, CACNA1S).
- PRNP inhibits the complex of PSMA6 group (PSMA6, PSMA2, PSMA4, PSMA7, PSMA8, PSMA5, PSMA1, PSMA3, PSMB6, PSMB7, PSMB3, PSMB2, PSMB5, PSMB1, PSMB4, 118619011 [PSMA5], 118637314 [PSMB3]) + PSMC2 group (PSMC2, PSMC1, PSMC4, PSMC6, PSMC3, PSMC5, PSMD2, PSMD1, PSMD3, PSMD9, PSMD12, PSMD11, PSMD6, PSMD7, PSMD13, PSMD4, PSMD14, PSMD8, ADRM1, SEM1).
- APAF1 activates CASP9.
- CASP9 activates CASP3.
- 118615920 [CYC]/118620489 [CYC]/118638529 [CYC] activates CASP9.
- PRNP changes state to PRNP.
- PRNP changes state to PRNP.
- PRNP indirectly activates NOTCH1.
- PRNP activates CAV1/CAV2/CAV3.
- CAV1/CAV2/CAV3 activates FYN.
- FYN activates PIK3CA group (PIK3CA, PIK3CD, PIK3CB, PIK3R2, PIK3R1, 118626685 [PIK3R1_2_3]).
- PIK3CA group activates PRKCD.
- PRKCD activates the complex of CYBB + 118638681 [CYBA] + NCF1 + NCF2 + RAC1/RAC2 + NCF4.
- The complex of CYBB + 118638681 [CYBA] + NCF1 + NCF2 + RAC1/RAC2 + NCF4 activates MAPK1/MAPK3.
- The complex of CYBB + 118638681 [CYBA] + NCF1 + NCF2 + RAC1/RAC2 + NCF4 activates Hydrogen peroxide/Superoxide.
- MAPK1/MAPK3 activates CREB1 group (CREB1, ATF2, ATF4, CREB3L3, CREB3L2, CREB3L1, CREB3, CREB3L4, CREB5, ATF6B).
- CREB1 group induces expression of EGR1.
- EGR1 induces expression of CCL5.
- PRNP activates GSK3B and CSNK2A1 group (CSNK2A1, CSNK2A2, CSNK2B, 118624312 [CSNK2A]).
- CSNK2A1 group inhibits KIF5A group (KIF5A, KIF5B, KIF5C, KLC1, KLC4, KLC2, KLC3, 118617327 [KLC]) by phosphorylation.
- GSK3B inhibits KIF5A group by phosphorylation.

[Genes]
- SDHA (118641768): succinate dehydrogenase [ubiquinone] flavoprotein subunit, mitochondrial isoform X1 [K00234; EC 1.3.5.1]
- SDHB (118626881): succinate dehydrogenase [ubiquinone] iron-sulfur subunit, mitochondrial [K00235; EC 1.3.5.1]
- SDHC (118637582): succinate dehydrogenase cytochrome b560 subunit, mitochondrial isoform X1 [K00236]
- SDHD (118627931): succinate dehydrogenase [ubiquinone] cytochrome b small subunit, mitochondrial isoform X1 [K00237]
- 118638700: cytochrome b-c1 complex subunit Rieske [K00411; EC 7.1.1.8]
- 118643333: cytochrome c1 [K00413]
- 118633355: cytochrome b-c1 complex subunit 1 [K00414]
- 118642275: cytochrome b-c1 complex subunit 2 [K00415]
- 118626099: cytochrome b-c1 complex subunit 6 [K00416]
- 118618164: cytochrome b-c1 complex subunit 7-like [K00417]
- 118631617: cytochrome b-c1 complex subunit 7 [K00417]
- 118615608: cytochrome b-c1 complex subunit 8 [K00418]
- 118639942: cytochrome b-c1 complex subunit 9 [K00419]
- 118615755: cytochrome b-c1 complex subunit 10 [K00420]
- PIK3CA (118617106): phosphatidylinositol 4,5-bisphosphate 3-kinase catalytic subunit alpha isoform isoform X1 [K00922; EC 2.7.1.153]
- PIK3CD (118626944): phosphatidylinositol 4,5-bisphosphate 3-kinase catalytic subunit delta isoform isoform X1 [K00922; EC 2.7.1.153]
- PIK3CB (118632927): phosphatidylinositol 4,5-bisphosphate 3-kinase catalytic subunit beta isoform isoform X1 [K00922; EC 2.7.1.153]
- APAF1 (118623170): apoptotic protease-activating factor 1 isoform X1 [K02084]
- ATP5PB (118637863): ATP synthase F(0) complex subunit B1, mitochondrial [K02127]
- 118620224: ATP synthase F(0) complex subunit C1 [K02128]
- ATP5MC2 (118623869): ATP synthase F(0) complex subunit C2, mitochondrial isoform X1 [K02128]
- ATP5MC3 (118625818): ATP synthase F(0) complex subunit C3, mitochondrial [K02128]
- ATP5MC1 (118634232): ATP synthase F(0) complex subunit C1, mitochondrial [K02128]
- ATP5PF (118617089): ATP synthase-coupling factor 6, mitochondrial [K02131]
- 118620305: ATP synthase-coupling factor 6 [K02131]
- 118626752: ATP synthase-coupling factor 6 [K02131]
- 118616339: ATP synthase subunit alpha [K02132]
- ATP5F1A (118618785): ATP synthase subunit alpha, mitochondrial [K02132]
- 118639201: LOW QUALITY PROTEIN: ATP synthase subunit alpha [K02132]
- ATP5F1B (118624196): ATP synthase subunit beta, mitochondrial [K02133; EC 7.1.2.2]
- ATP5F1D (118615754): ATP synthase subunit delta, mitochondrial [K02134]
- ATP5F1E (118618728): ATP synthase subunit epsilon, mitochondrial [K02135]
- ATP5F1C (118638769): ATP synthase subunit gamma, mitochondrial isoform X1 [K02136]
- ATP5PO (118617273): ATP synthase subunit O, mitochondrial [K02137]
- 118622754: ATP synthase subunit d [K02138]
- 118631376: ATP synthase subunit d [K02138]
- ATP5PD (118634324): ATP synthase subunit d, mitochondrial [K02138]
- 118643520: ATP synthase subunit d [K02138]
- 118643635: ATP synthase subunit d [K02138]
- BAD (118627989): bcl2-associated agonist of cell death [K02158]
- BAX (118638701): apoptosis regulator BAX [K02159]
- CASP3 (118622705): caspase-3 isoform X1 [K02187; EC 3.4.22.56]
- 118618823: cytochrome c oxidase subunit 4 isoform 2 [K02263]
- 118639463: cytochrome c oxidase subunit 4 isoform 1 [K02263]
- 118616232: cytochrome c oxidase subunit 5A [K02264]
- 118626867: cytochrome c oxidase subunit 5B [K02265]
- 118627159: cytochrome c oxidase subunit 5B [K02265]
- 118631187: cytochrome c oxidase subunit 5B [K02265]
- 118640293: cytochrome c oxidase subunit 6A1 [K02266]
- 118642653: cytochrome c oxidase subunit 6A2 [K02266]
- 118620770: cytochrome c oxidase subunit 6B1-like [K02267]
- 118634769: cytochrome c oxidase subunit 6B1-like [K02267]
- 118638658: cytochrome c oxidase subunit 6B1 [K02267]
- 118638808: cytochrome c oxidase subunit 6B2 [K02267]
- 118617840: cytochrome c oxidase subunit 6C-like [K02268]
- 118631656: cytochrome c oxidase subunit 6C [K02268]
- 118621159: cytochrome c oxidase subunit 7A2 [K02270]
- COX7A2L (118630759): cytochrome c oxidase subunit 7A-related protein [K02270]
- 118638661: cytochrome c oxidase subunit 7A1 [K02270]
- 118640175: cytochrome c oxidase subunit 7A2 [K02270]
- 118615384: cytochrome c oxidase subunit 7B [K02271]
- 118618411: cytochrome c oxidase subunit 7B2 [K02271]
- 118627002: cytochrome c oxidase subunit 7B [K02271]
- 118635961: cytochrome c oxidase subunit 7B [K02271]
- 118640230: cytochrome c oxidase subunit 7B [K02271]
- 118615936: cytochrome c oxidase subunit 7C [K02272]
- 118626491: cytochrome c oxidase subunit 7C [K02272]
- 118642243: cytochrome c oxidase subunit 7C [K02272]
- 118624707: cytochrome c oxidase subunit 8A [K02273]
- 118628022: cytochrome c oxidase subunit 8A [K02273]
- NOTCH1 (118629378): neurogenic locus notch homolog protein 1 isoform X1 [K02599]
- PIK3R2 (118616460): phosphatidylinositol 3-kinase regulatory subunit beta [K02649]
- 118626685: phosphatidylinositol 3-kinase regulatory subunit gamma isoform X1 [K02649]
- PIK3R1 (118642883): phosphatidylinositol 3-kinase regulatory subunit alpha isoform X1 [K02649]
- PSMA1 (118627899): proteasome subunit alpha type-1 [K02725; EC 3.4.25.1]
- PSMA2 (118619827): proteasome subunit alpha type-2 [K02726; EC 3.4.25.1]
- PSMA3 (118625478): proteasome subunit alpha type-3 [K02727; EC 3.4.25.1]
- PSMA4 (118640996): proteasome subunit alpha type-4 [K02728; EC 3.4.25.1]
- 118619011: proteasome subunit alpha type-5-like [K02729; EC 3.4.25.1]
- PSMA5 (118637325): proteasome subunit alpha type-5 [K02729; EC 3.4.25.1]
- PSMA6 (118636710): proteasome subunit alpha type-6 isoform X1 [K02730; EC 3.4.25.1]
- PSMA7 (118618312): proteasome subunit alpha type-7 [K02731; EC 3.4.25.1]
- PSMA8 (118618670): proteasome subunit alpha-type 8 [K02731; EC 3.4.25.1]
- PSMB1 (118621835): proteasome subunit beta type-1 [K02732; EC 3.4.25.1]
- PSMB2 (118626021): proteasome subunit beta type-2 isoform X1 [K02734; EC 3.4.25.1]
- PSMB3 (118634210): proteasome subunit beta type-3 [K02735; EC 3.4.25.1]
- 118637314: proteasome subunit beta type-3-like [K02735; EC 3.4.25.1]
- PSMB4 (118636959): proteasome subunit beta type-4 [K02736; EC 3.4.25.1]
- PSMB5 (118617880): proteasome subunit beta type-5 [K02737; EC 3.4.25.1]
- PSMB6 (118634297): proteasome subunit beta type-6 [K02738; EC 3.4.25.1]
- PSMB7 (118629896): proteasome subunit beta type-7 [K02739; EC 3.4.25.1]
- PSMD2 (118617179): 26S proteasome non-ATPase regulatory subunit 2 [K03028]
- PSMD4 (118636955): 26S proteasome non-ATPase regulatory subunit 4 isoform X1 [K03029]
- PSMD14 (118625668): 26S proteasome non-ATPase regulatory subunit 14 isoform X1 [K03030]
- PSMD8 (118638522): 26S proteasome non-ATPase regulatory subunit 8 [K03031]
- PSMD1 (118625194): 26S proteasome non-ATPase regulatory subunit 1 isoform X1 [K03032]
- PSMD3 (118634718): 26S proteasome non-ATPase regulatory subunit 3 [K03033]
- PSMD12 (118634946): 26S proteasome non-ATPase regulatory subunit 12 [K03035]
- PSMD11 (118634574): 26S proteasome non-ATPase regulatory subunit 11 [K03036]
- PSMD6 (118633114): 26S proteasome non-ATPase regulatory subunit 6 [K03037]
- PSMD7 (118639413): 26S proteasome non-ATPase regulatory subunit 7 [K03038]
- PSMD13 (118643121): 26S proteasome non-ATPase regulatory subunit 13 [K03039]
- PSMC2 (118619587): 26S proteasome regulatory subunit 7 isoform X1 [K03061]
- PSMC1 (118636800): 26S proteasome regulatory subunit 4 [K03062]
- PSMC4 (118638481): 26S proteasome regulatory subunit 6B [K03063]
- PSMC6 (118641521): 26S proteasome regulatory subunit 10B isoform X1 [K03064]
- PSMC3 (118628106): 26S proteasome regulatory subunit 6A [K03065]
- PSMC5 (118633737): 26S proteasome regulatory subunit 8 isoform X1 [K03066]
- GSK3B (118617870): glycogen synthase kinase-3 beta isoform X1 [K03083; EC 2.7.11.26]
- CSNK2A1 (118619034): casein kinase II subunit alpha isoform X1 [K03097; EC 2.7.11.1]
- 118624312: LOW QUALITY PROTEIN: casein kinase II subunit alpha-like [K03097; EC 2.7.11.1]
- CSNK2A2 (118638755): casein kinase II subunit alpha' isoform X1 [K03097; EC 2.7.11.1]
- CSNK2B (118621680): casein kinase II subunit beta [K03115]
- TNF (118621647): tumor necrosis factor [K03156]
- EIF2S1 (118619537): eukaryotic translation initiation factor 2 subunit 1 [K03237]
- HSPA2 (118617402): heat shock-related 70 kDa protein 2 [K03283]
- HSPA1B (118621036): heat shock 70 kDa protein 1B [K03283]
- 118621339: heat shock 70 kDa protein 1-like isoform X1 [K03283]
- HSPA1A (118621340): heat shock 70 kDa protein 1A [K03283]
- HSPA8 (118639973): heat shock cognate 71 kDa protein [K03283]
- NDUFS1 (118625186): NADH-ubiquinone oxidoreductase 75 kDa subunit, mitochondrial isoform X1 [K03934; EC 7.1.1.2]
- NDUFS2 (118637356): NADH dehydrogenase [ubiquinone] iron-sulfur protein 2, mitochondrial [K03935; EC 7.1.1.2]
- NDUFS3 (118627637): NADH dehydrogenase [ubiquinone] iron-sulfur protein 3, mitochondrial [K03936; EC 7.1.1.2]
- NDUFS4 (118642847): NADH dehydrogenase [ubiquinone] iron-sulfur protein 4, mitochondrial [K03937]
- NDUFS5 (118627153): NADH dehydrogenase [ubiquinone] iron-sulfur protein 5 [K03938]
- 118636589: NADH dehydrogenase [ubiquinone] iron-sulfur protein 5-like [K03938]
- NDUFS6 (118642440): NADH dehydrogenase [ubiquinone] iron-sulfur protein 6, mitochondrial [K03939]
- NDUFS7 (118616172): NADH dehydrogenase [ubiquinone] iron-sulfur protein 7, mitochondrial isoform X1 [K03940; EC 7.1.1.2]
- NDUFS8 (118628795): NADH dehydrogenase [ubiquinone] iron-sulfur protein 8, mitochondrial [K03941; EC 7.1.1.2]
- NDUFV1 (118628491): NADH dehydrogenase [ubiquinone] flavoprotein 1, mitochondrial [K03942; EC 7.1.1.2]
- NDUFV2 (118618922): NADH dehydrogenase [ubiquinone] flavoprotein 2, mitochondrial isoform X1 [K03943; EC 7.1.1.2]
- NDUFV3 (118617761): NADH dehydrogenase [ubiquinone] flavoprotein 3, mitochondrial isoform X1 [K03944]
- 118624749: NADH dehydrogenase [ubiquinone] flavoprotein 3 [K03944]
- NDUFA1 (118636240): NADH dehydrogenase [ubiquinone] 1 alpha subcomplex subunit 1 [K03945]
- NDUFA2 (118615822): NADH dehydrogenase [ubiquinone] 1 alpha subcomplex subunit 2 [K03946]
- 118636132: LOW QUALITY PROTEIN: NADH dehydrogenase [ubiquinone] 1 alpha subcomplex subunit 3-like [K03947]
- NDUFA3 (118639270): NADH dehydrogenase [ubiquinone] 1 alpha subcomplex subunit 3 [K03947]
- 118620175: cytochrome c oxidase subunit NDUFA4-like [K03948]
- COXFA4 (118620432): cytochrome c oxidase subunit NDUFA4 [K03948]
- 118622983: cytochrome c oxidase subunit NDUFA4-like [K03948]
- COXFA4L2 (118624392): NADH dehydrogenase [ubiquinone] 1 alpha subcomplex subunit 4-like 2 [K03948]
- 118641507: cytochrome c oxidase subunit NDUFA4-like [K03948]
- 118617404: NADH dehydrogenase [ubiquinone] 1 alpha subcomplex subunit 5-like [K03949]
- NDUFA5 (118619959): NADH dehydrogenase [ubiquinone] 1 alpha subcomplex subunit 5 isoform X1 [K03949]
- 118620352: NADH dehydrogenase [ubiquinone] 1 alpha subcomplex subunit 5-like isoform X1 [K03949]
- 118628841: NADH dehydrogenase [ubiquinone] 1 alpha subcomplex subunit 5-like isoform X1 [K03949]
- NDUFA6 (118624219): NADH dehydrogenase [ubiquinone] 1 alpha subcomplex subunit 6 [K03950]
- NDUFA7 (118643615): NADH dehydrogenase [ubiquinone] 1 alpha subcomplex subunit 7 [K03951]
- NDUFA8 (118629630): NADH dehydrogenase [ubiquinone] 1 alpha subcomplex subunit 8 [K03952]
- NDUFA9 (118623664): NADH dehydrogenase [ubiquinone] 1 alpha subcomplex subunit 9, mitochondrial [K03953]
- NDUFA10 (118625722): NADH dehydrogenase [ubiquinone] 1 alpha subcomplex subunit 10, mitochondrial isoform X1 [K03954]
- NDUFAB1 (118641728): acyl carrier protein, mitochondrial [K03955]
- NDUFA11 (118615826): NADH dehydrogenase [ubiquinone] 1 alpha subcomplex subunit 11 [K03956]
- 118625530: NADH dehydrogenase [ubiquinone] 1 alpha subcomplex subunit 11-like [K03956]
- 118635562: NADH dehydrogenase [ubiquinone] 1 beta subcomplex subunit 1-like [K03957]
- NDUFB1 (118639258): NADH dehydrogenase [ubiquinone] 1 beta subcomplex subunit 1 [K03957]
- NDUFB2 (118620023): NADH dehydrogenase [ubiquinone] 1 beta subcomplex subunit 2, mitochondrial [K03958]
- NDUFB3 (118625554): NADH dehydrogenase [ubiquinone] 1 beta subcomplex subunit 3 [K03959]
- NDUFB4 (118617418): NADH dehydrogenase [ubiquinone] 1 beta subcomplex subunit 4 [K03960]
- NDUFB5 (118617206): NADH dehydrogenase [ubiquinone] 1 beta subcomplex subunit 5, mitochondrial isoform X1 [K03961]
- NDUFB6 (118629707): NADH dehydrogenase [ubiquinone] 1 beta subcomplex subunit 6 [K03962]
- NDUFB7 (118615911): NADH dehydrogenase [ubiquinone] 1 beta subcomplex subunit 7 [K03963]
- NDUFB8 (118632679): NADH dehydrogenase [ubiquinone] 1 beta subcomplex subunit 8, mitochondrial [K03964]
- NDUFB9 (118631404): NADH dehydrogenase [ubiquinone] 1 beta subcomplex subunit 9 [K03965]
- NDUFB10 (118642383): NADH dehydrogenase [ubiquinone] 1 beta subcomplex subunit 10 [K03966]
- NDUFC1 (118616082): NADH dehydrogenase [ubiquinone] 1 subunit C1, mitochondrial [K03967]
- 118628115: NADH dehydrogenase [ubiquinone] 1 subunit C2 isoform X1 [K03968]
- C1QA (118626712): complement C1q subcomponent subunit A [K03986]
- C1QB (118626897): complement C1q subcomponent subunit B [K03987]
- C1QC (118626684): complement C1q subcomponent subunit C [K03988]
- C5 (118629732): complement C5 [K03994]
- C6 (118641548): complement component C6 [K03995]
- C7 (118641550): complement component C7 [K03996]
- C8A (118627095): complement component C8 alpha chain [K03997]
- C8B (118626950): complement component C8 beta chain [K03998]
- C8G (118630123): complement component C8 gamma chain [K03999]
- C9 (118641556): complement component C9 [K04000]
- PRKACA (118615793): cAMP-dependent protein kinase catalytic subunit alpha [K04345; EC 2.7.11.11]
- PRKACB (118626166): cAMP-dependent protein kinase catalytic subunit beta isoform X1 [K04345; EC 2.7.11.11]
- PPP3CB (118632179): serine/threonine-protein phosphatase 2B catalytic subunit beta isoform isoform X1 [K04348; EC 3.1.3.16]
- PPP3CA (118634685): serine/threonine-protein phosphatase 2B catalytic subunit alpha isoform isoform X1 [K04348; EC 3.1.3.16]
- PPP3CC (118643595): serine/threonine-protein phosphatase 2B catalytic subunit gamma isoform isoform X1 [K04348; EC 3.1.3.16]
- MAPK1 (118640210): mitogen-activated protein kinase 1 [K04371; EC 2.7.11.24]
- MAPK3 (118642307): mitogen-activated protein kinase 3 isoform X1 [K04371; EC 2.7.11.24]
- ATF4 (118623538): cyclic AMP-dependent transcription factor ATF-4 [K04374]
- IL1A (118630999): interleukin-1 alpha [K04383]
- RAC1 (118616519): ras-related C3 botulinum toxin substrate 1 [K04392]
- CASP9 (118626427): caspase-9 isoform X1 [K04399; EC 3.4.22.62]
- MAPK9 (118615122): mitogen-activated protein kinase 9 isoform X1 [K04440; EC 2.7.11.24]
- MAPK8 (118632456): mitogen-activated protein kinase 8 isoform X1 [K04440; EC 2.7.11.24]
- MAPK10 (118642157): mitogen-activated protein kinase 10 isoform X1 [K04440; EC 2.7.11.24]
- MAPK13 (118621004): mitogen-activated protein kinase 13 [K04441; EC 2.7.11.24]
- MAPK14 (118621005): mitogen-activated protein kinase 14 isoform X1 [K04441; EC 2.7.11.24]
- MAPK12 (118641186): mitogen-activated protein kinase 12 [K04441; EC 2.7.11.24]
- MAPK11 (118641187): mitogen-activated protein kinase 11 [K04441; EC 2.7.11.24]
- ATF2 (118625175): cyclic AMP-dependent transcription factor ATF-2 isoform X1 [K04450]
- DDIT3 (118623918): DNA damage-inducible transcript 3 protein [K04452]
- IL1B (118630740): interleukin-1 beta [K04519]
- SOD1 (118617715): superoxide dismutase [Cu-Zn] [K04565; EC 1.15.1.1]
- 118628924: caspase-12-like isoform X1 [K04741; EC 3.4.22.-]
- CACNA1B (118629754): voltage-dependent N-type calcium channel subunit alpha-1B [K04849]
- CACNA1C (118624255): voltage-dependent L-type calcium channel subunit alpha-1C isoform X1 [K04850]
- CACNA1D (118632910): voltage-dependent L-type calcium channel subunit alpha-1D [K04851]
- CACNA1F (118635608): LOW QUALITY PROTEIN: voltage-dependent L-type calcium channel subunit alpha-1F [K04853]
- CACNA1S (118640543): voltage-dependent L-type calcium channel subunit alpha-1S [K04857]
- ITPR1 (118632878): inositol 1,4,5-trisphosphate receptor type 1 isoform X1 [K04958]
- ITPR2 (118623451): inositol 1,4,5-trisphosphate receptor type 2 isoform X1 [K04959]
- ITPR3 (118621173): inositol 1,4,5-trisphosphate receptor type 3 [K04960]
- RYR1 (118639622): ryanodine receptor 1 isoform X1 [K04961]
- RYR2 (118640735): ryanodine receptor 2 [K04962]
- RYR3 (118620123): ryanodine receptor 3 [K04963]
- GRIN1 (118629438): glutamate receptor ionotropic, NMDA 1 isoform X1 [K05208]
- GRIN2A (118641796): glutamate receptor ionotropic, NMDA 2A isoform X1 [K05209]
- GRIN2B (118623871): glutamate receptor ionotropic, NMDA 2B [K05210]
- GRIN2C (118634176): glutamate receptor ionotropic, NMDA 2C [K05211]
- GRIN2D (118639222): glutamate receptor ionotropic, NMDA 2D [K05212]
- GRIN3A (118629696): glutamate receptor ionotropic, NMDA 3A [K05213]
- GRIN3B (118643921): glutamate receptor ionotropic, NMDA 3B [K05214]
- IL6 (118620458): interleukin-6 isoform X1 [K05405]
- PRNP (118618727): prion protein [K05634]
- LAMC1 (118637553): laminin subunit gamma-1 [K05635]
- FYN (118620959): tyrosine-protein kinase Fyn isoform X1 [K05703; EC 2.7.10.2]
- VDAC1 (118615375): voltage-dependent anion-selective channel protein 1 [K05862]
- 118627971: voltage-dependent anion-selective channel protein 1-like [K05862]
- SLC25A31 (118616075): ADP/ATP translocase 4 [K05863]
- 118620018: ADP/ATP translocase 3-like [K05863]
- SLC25A4 (118622563): ADP/ATP translocase 1 [K05863]
- SLC25A5 (118635791): ADP/ATP translocase 2 [K05863]
- SLC25A6 (118636454): ADP/ATP translocase 3 [K05863]
- CREB1 (118624959): cyclic AMP-responsive element-binding protein 1 isoform X1 [K05870]
- PRKCD (118633138): protein kinase C delta type isoform X1 [K06068; EC 2.7.11.13]
- PPP3R1 (118630745): calcineurin subunit B type 1 isoform X1 [K06268]
- CAV1 (118620482): caveolin-1 isoform X1 [K06278]
- NCAM2 (118617652): neural cell adhesion molecule 2 [K06491]
- NCAM1 (118627885): neural cell adhesion molecule 1 isoform X1 [K06491]
- ADRM1 (118618247): proteasomal ubiquitin receptor ADRM1 [K06691]
- PSMD9 (118639810): 26S proteasome non-ATPase regulatory subunit 9 [K06693]
- 118616912: LOW QUALITY PROTEIN: tubulin alpha chain-like [K07374]
- 118623162: tubulin alpha-1C chain [K07374]
- TUBA8 (118623544): tubulin alpha-8 chain [K07374]
- 118623659: tubulin alpha-1B chain isoform X1 [K07374]
- TUBA4A (118625290): tubulin alpha-4A chain [K07374]
- TUBAL3 (118632190): tubulin alpha chain-like 3 [K07374]
- 118640027: tubulin alpha-3 chain [K07374]
- 118640348: tubulin alpha-3 chain-like [K07374]
- TUBB4A (118615549): tubulin beta-4A chain [K07375]
- TUBB1 (118618286): tubulin beta-1 chain [K07375]
- TUBB6 (118618851): tubulin beta-6 chain [K07375]
- TUBB (118621003): tubulin beta chain [K07375]
- 118626022: tubulin beta-2B chain [K07375]
- 118626389: tubulin beta-2B chain-like [K07375]
- TUBB4B (118629269): tubulin beta-4B chain [K07375]
- 118629571: tubulin beta-2A chain-like [K07375]
- TUBB3 (118639090): tubulin beta-3 chain [K07375]
- RAC2 (118624097): ras-related C3 botulinum toxin substrate 2 [K07860]
- 118638681: cytochrome b-245 light chain [K08009]
- NCF2 (118637429): neutrophil cytosol factor 2 [K08010]
- NCF1 (118641800): neutrophil cytosol factor 1 [K08011]
- NCF4 (118624524): neutrophil cytosol factor 4 isoform X1 [K08012]
- 118615920: cytochrome c-like [K08738]
- 118620489: cytochrome c [K08738]
- 118638529: cytochrome c-like [K08738]
- EIF2AK3 (118626254): eukaryotic translation initiation factor 2-alpha kinase 3 isoform X1 [K08860; EC 2.7.11.1]
- CREB5 (118620061): cyclic AMP-responsive element-binding protein 5 isoform X1 [K09047]
- CREB3L3 (118615816): cyclic AMP-responsive element-binding protein 3-like protein 3 isoform X1 [K09048]
- CREB3L2 (118620417): cyclic AMP-responsive element-binding protein 3-like protein 2 [K09048]
- CREB3L1 (118628166): cyclic AMP-responsive element-binding protein 3-like protein 1 [K09048]
- CREB3 (118629628): cyclic AMP-responsive element-binding protein 3 isoform X1 [K09048]
- CREB3L4 (118637511): cyclic AMP-responsive element-binding protein 3-like protein 4 isoform X1 [K09048]
- ATF6B (118621725): cyclic AMP-dependent transcription factor ATF-6 beta [K09049]
- EGR1 (118615352): early growth response protein 1 [K09203]
- HSPA5 (118629806): endoplasmic reticulum chaperone BiP [K09490; EC 5.6.1.10]
- STIP1 (118628289): stress-induced-phosphoprotein 1 [K09553]
- PPIF (118632332): peptidyl-prolyl cis-trans isomerase F, mitochondrial [K09565; EC 5.2.1.8]
- KIF5A (118624249): kinesin heavy chain [K10396; EC 5.6.1.3]
- KIF5B (118624582): kinesin-1 heavy chain isoform X1 [K10396; EC 5.6.1.3]
- KIF5C (118625741): kinesin heavy chain [K10396; EC 5.6.1.3]
- 118617327: LOW QUALITY PROTEIN: kinesin light chain 1-like [K10407]
- KLC1 (118619939): kinesin light chain 1 isoform X1 [K10407]
- KLC4 (118620904): kinesin light chain 4 isoform X1 [K10407]
- KLC2 (118627620): kinesin light chain 2 isoform X1 [K10407]
- KLC3 (118638964): kinesin light chain 3 isoform X1 [K10407]
- SEM1 (118619200): 26S proteasome complex subunit SEM1 [K10881]
- NDUFB11 (118635751): NADH dehydrogenase [ubiquinone] 1 beta subcomplex subunit 11, mitochondrial [K11351]
- NDUFA12 (118623430): NADH dehydrogenase [ubiquinone] 1 alpha subcomplex subunit 12 [K11352]
- NDUFA13 (118616212): NADH dehydrogenase [ubiquinone] 1 alpha subcomplex subunit 13 [K11353]
- CCL5 (118634388): C-C motif chemokine 5 [K12499]
- CAV2 (118619898): caveolin-2 [K12958]
- CAV3 (118633298): caveolin-3 [K12959]
- VDAC2 (118632500): voltage-dependent anion-selective channel protein 2 [K15040]
- 118615394: voltage-dependent anion-selective channel protein 3-like [K15041]
- VDAC3 (118622548): voltage-dependent anion-selective channel protein 3 isoform X1 [K15041]
- 118635695: LOW QUALITY PROTEIN: voltage-dependent anion-selective channel protein 3-like [K15041]
- MCU (118632183): calcium uniporter protein, mitochondrial [K20858]
- CYBB (118635805): cytochrome b-245 heavy chain [K21421; EC 1.-.-.-]
